One subsystem of EMBL GEMs Arcobacter lanthieri AF1440, a genome-scale metabolic model of Arcobacter lanthieri AF1440: 19 reactions and 22 genes.
The model file names no subsystems; reactions are grouped by the subsystem or pathway that their identifiers have in BiGG, VMH, KEGG or MetaCyc, so a group may be only a fragment of its pathway.

1. 3-deoxy-D-arabino-heptulosonate 7-phosphate synthetase, EC 2.5.1.54
   D-Erythrose 4-phosphate + H2O + Phosphoenolpyruvate → 2-Dehydro-3-deoxy-D-arabino-heptonate 7-phosphate + Phosphate  (cytosol)
   Genes: ALANTH_RS01305

2. 3-dehydroquinate synthase, EC 4.2.3.4
   2-Dehydro-3-deoxy-D-arabino-heptonate 7-phosphate → 3-Dehydroquinate + Phosphate  (cytosol)
   Genes: aroB

3. 3-dehydroquinate dehydratase, irreversible, EC 4.2.1.10
   3-Dehydroquinate → 3-Dehydroshikimate + H2O  (cytosol)
   Genes: aroQ

4. Shikimate dehydrogenase, EC 1.1.1.282
   3-Dehydroshikimate + H+ + Nicotinamide adenine dinucleotide phosphate - reduced ⇌ Nicotinamide adenine dinucleotide phosphate + Shikimate  (cytosol)
   Genes: ALANTH_RS05945

5. Shikimate kinase, EC 2.7.1.71
   ATP + Shikimate → ADP + H+ + Shikimate 5-phosphate  (cytosol)
   Genes: ALANTH_RS02190

6. 3-phosphoshikimate 1-carboxyvinyltransferase, EC 2.5.1.19
   Phosphoenolpyruvate + Shikimate 5-phosphate ⇌ 5-O-(1-Carboxyvinyl)-3-phosphoshikimate + Phosphate  (cytosol)
   Genes: aroA

7. Chorismate synthase, EC 4.2.3.5
   5-O-(1-Carboxyvinyl)-3-phosphoshikimate → Chorismate + Phosphate  (cytosol)
   Genes: aroC

8. Anthranilate synthase, EC 4.1.3.27
   Chorismate + L-Glutamine → Anthranilate + L-Glutamate + H+ + Pyruvate  (cytosol)
   Genes: ALANTH_RS09685 or ALANTH_RS03550 or (ALANTH_RS09685 and ALANTH_RS03550)

9. Anthranilate phosphoribosyltransferase, EC 2.4.2.18
   Anthranilate + 5-Phospho-alpha-D-ribose 1-diphosphate → Diphosphate + N-(5-Phospho-D-ribosyl)anthranilate  (cytosol)
   Genes: ALANTH_RS09685 or ALANTH_RS02105 or ALANTH_RS03550 or trpD

10. Phosphoribosylanthranilate isomerase (irreversible), EC 5.3.1.24
   N-(5-Phospho-D-ribosyl)anthranilate → 1-(2-Carboxyphenylamino)-1-deoxy-D-ribulose 5-phosphate  (cytosol)
   Genes: ALANTH_RS04575

11. Indole-3-glycerol-phosphate synthase, EC 4.1.1.48
   1-(2-Carboxyphenylamino)-1-deoxy-D-ribulose 5-phosphate + H+ → C'-(3-Indolyl)-glycerol 3-phosphate + CO2 + H2O  (cytosol)
   Genes: trpC

12. Tryptophan synthase (indoleglycerol phosphate), EC 4.2.1.20
   C'-(3-Indolyl)-glycerol 3-phosphate + L-Serine → Glyceraldehyde 3-phosphate + H2O + L-Tryptophan  (cytosol)
   Genes: (trpA and trpB) or (trpA and trpB)

13. Tryptophan synthase (indoleglycerol phosphate), EC 4.2.1.20
   C'-(3-Indolyl)-glycerol 3-phosphate → Glyceraldehyde 3-phosphate + Indole  (cytosol)
   Genes: trpA

14. Tryptophan synthase (indole), EC 4.2.1.20
   Indole + L-Serine → H2O + L-Tryptophan  (cytosol)
   Genes: trpB or trpB

15. Phenylalanine transaminase, EC 2.6.1.9
   2-Oxoglutarate + L-Phenylalanine ⇌ L-Glutamate + Phenylpyruvate  (cytosol)
   Genes: ALANTH_RS00745 or ALANTH_RS04370 or hisC or hisH or ALANTH_RS09790

16. Tyrosine transaminase, EC 2.6.1.1, 2.6.1.5, 2.6.1.57
   2-Oxoglutarate + L-Tyrosine ⇌ 3-(4-Hydroxyphenyl)pyruvate + L-Glutamate  (cytosol)
   Genes: ALANTH_RS04370 or hisC or hisH or ALANTH_RS09790

17. Chorismate mutase, EC 5.4.99.5
   Chorismate → Prephenate  (cytosol)
   Genes: pheA

18. Prephenate dehydrogenase, EC 1.3.1.12
   Nicotinamide adenine dinucleotide + Prephenate → 3-(4-Hydroxyphenyl)pyruvate + CO2 + Nicotinamide adenine dinucleotide - reduced  (cytosol)
   Genes: ALANTH_RS06555

19. Prephenate dehydratase, EC 4.2.1.91
   H+ + Prephenate → CO2 + H2O + Phenylpyruvate  (cytosol)
   Genes: pheA

Genes: ALANTH_RS09685, ALANTH_RS02105, ALANTH_RS03550, trpD, pheA, aroC, ALANTH_RS01305, aroB, aroQ, trpC, ALANTH_RS00745, ALANTH_RS04370, hisC, hisH, ALANTH_RS09790, ALANTH_RS06555, ALANTH_RS04575, aroA, ALANTH_RS05945, ALANTH_RS02190, trpA, trpB

Subsystem: Tyrosine, Tryptophan, and Phenylalanine Metabolism